Pathway: Homologous recombination - Spirosoma foliorum
KEGG pathway sfol03440
Organism: Spirosoma foliorum (Prokaryotes > Bacteria > Bacteroidota > Spirosoma)
Genes are placed on KEGG's reference pathway by orthology. The organism may not use every step.
Class: Genetic Information Processing > Replication and repair

Homologous recombination (HR) is essential for the accurate repair of DNA double-strand breaks (DSBs), potentially lethal lesions. HR takes place in the late S-G2 phase of the cell cycle and involves the generation of a single-stranded region of DNA, followed by strand invasion, formation of a Holliday junction, DNA synthesis using the intact strand as a template, branch migration and resolution. It is investigated that RecA/Rad51 family proteins play a central role. The breast cancer susceptibility protein Brca2 and the RecQ helicase BLM (Bloom syndrome mutated) are tumor suppressors that maintain genome integrity, at least in part, through HR.

## Genes
* recJ (H3H32_19020): single-stranded-DNA-specific exonuclease RecJ [K07462; EC 3.1.-.-]
* ssb (H3H32_03605): single-stranded DNA-binding protein [K03111]
* ssb (H3H32_13975): single-stranded DNA-binding protein [K03111]
* ssb (H3H32_33925): single-stranded DNA-binding protein [K03111]
* recF (H3H32_30115): DNA replication and repair protein RecF [K03629]
* recO (H3H32_19010): DNA repair protein RecO [K03584]
* recR (H3H32_14515): recombination protein RecR [K06187]
* recA (H3H32_29000): recombinase RecA [K03553]
* polA (H3H32_02215): DNA polymerase I [K02335; EC 2.7.7.7]
* ruvA (H3H32_25140): Holliday junction branch migration protein RuvA [K03550]
* ruvB (H3H32_31345): Holliday junction branch migration DNA helicase RuvB [K03551; EC 5.6.2.4]
* ruvC (H3H32_10550): crossover junction endodeoxyribonuclease RuvC [K01159; EC 3.1.21.10]
* recG (H3H32_09795): ATP-dependent DNA helicase RecG [K03655; EC 5.6.2.4]
* dnaE (H3H32_02285): DNA polymerase III subunit alpha [K02337; EC 2.7.7.7]
* dnaN (H3H32_28200): DNA polymerase III subunit beta [K02338; EC 2.7.7.7]
* H3H32_25570: DNA polymerase III subunit gamma/tau [K02343; EC 2.7.7.7]
* holA (H3H32_09825): DNA polymerase III subunit delta [K02340; EC 2.7.7.7]
* H3H32_34215: DNA polymerase III subunit delta [K02341; EC 2.7.7.7]
* H3H32_15900: 3'-5' exonuclease [K02342; EC 2.7.7.7]
* H3H32_30810: 3'-5' exonuclease [K02342; EC 2.7.7.7]
* H3H32_33585: 3'-5' exonuclease [K02342; EC 2.7.7.7]
* priA (H3H32_26215): primosomal protein N' [K04066; EC 5.6.2.4]
